# Arabinogalactan biosynthesis - Mycobacterium - Mycobacterium stomatepiae
KEGG pathway msto00572
Organism: Mycobacterium stomatepiae (Prokaryotes > Bacteria > Actinomycetota > Mycobacterium)
Genes are placed on KEGG's reference pathway by orthology. The organism may not use every step.
Class: Metabolism > Glycan biosynthesis and metabolism

Galactofuranan biosynthesis, decaprenyl phosphate + UDP-GlcNAc (+ dTDP-Rha/UDP-Galf) => GL-5 (module M00888, complete in this genome)
1. Decaprenol phosphate + UDP-N-acetyl-D-glucosamine => GlcNAc-pyrophosphoryldecaprenol. UDP-N-acetyl-D-glucosamine + Decaprenol phosphate <=> UMP + GlcNAc-pyrophosphoryldecaprenol (R12075, EC 2.7.8.35). Catalysed by UDP-GlcNAc:undecaprenyl-phosphate/decaprenyl-phosphate GlcNAc-1-phosphate transferase: wecA (MSTO_54220).
2. GlcNAc-pyrophosphoryldecaprenol + dTDP-L-rhamnose => Rhamnosyl-N-acetyl-glucosaminyl-decaprenyl diphosphate. dTDP-L-rhamnose + GlcNAc-pyrophosphoryldecaprenol <=> dTDP + Rhamnosyl-N-acetyl-glucosaminyl-decaprenyl diphosphate (R12077, EC 2.4.1.289). Catalysed by N-acetylglucosaminyl-diphospho-decaprenol L-rhamnosyltransferase: wbbL (MSTO_25840).
3. Rhamnosyl-N-acetyl-glucosaminyl-decaprenyl diphosphate + UDP-alpha-D-galactofuranose => Glycolipid 3. UDP-alpha-D-galactofuranose + Rhamnosyl-N-acetyl-glucosaminyl-decaprenyl diphosphate <=> UDP + Glycolipid 3 (R12078, EC 2.4.1.287). Catalysed by rhamnopyranosyl-N-acetylglucosaminyl-diphospho-decaprenol beta-1,3/1,4-galactofuranosyltransferase: glfT1 (MSTO_41160).
4. Glycolipid 3 => Glycolipid 4. UDP-alpha-D-galactofuranose + Glycolipid 3 <=> UDP + Glycolipid 4 (R12079, EC 2.4.1.287). Catalysed by rhamnopyranosyl-N-acetylglucosaminyl-diphospho-decaprenol beta-1,3/1,4-galactofuranosyltransferase: glfT1.
5. Glycolipid 4 => Glycolipid 5. UDP-alpha-D-galactofuranose + Glycolipid 4 <=> UDP + Glycolipid 5 (R12080, EC 2.4.1.288). Catalysed by galactofuranosylgalactofuranosylrhamnosyl-N-acetylglucosaminyl-diphospho-decaprenol beta-1,5/1,6-galactofuranosyltransferase: glfT2 (MSTO_40820).

Further reactions
* AGP + Trehalose monomycolate => mAGP. Trehalose monomycolate + AGP <=> alpha,alpha-Trehalose + mAGP (R13278, EC 2.3.1.-). Catalysed by diacylglycerol O-acyltransferase / trehalose O-mycolyltransferase / mycolyltransferase Ag85: fbpB (MSTO_06870), fbpC (MSTO_36810), fbpA (MSTO_40860).

Other genes on the map
* embA (MSTO_40990): arabinosyltransferase A [K11385; EC 2.4.2.-]
* embB (MSTO_40980): arabinosyltransferase B [K11386; EC 2.4.2.-]
* aftA (MSTO_41070): galactan 5-O-arabinofuranosyltransferase [K13686; EC 2.4.2.46]
* MSTO_40850: arabinofuranosyltransferase [K13687; EC 2.4.2.-]
* MSTO_15440: arabinofuranan 3-O-arabinosyltransferase [K16647; EC 2.4.2.47]
* MSTO_34620: arabinofuranan 3-O-arabinosyltransferase [K16648; EC 2.4.2.-]
* MSTO_41190: D-galactosaminyltransferase [K22902]
* MSTO_25860: cell wall biosynthesis protein [K27775]

Modules complete in this genome
* Galactofuranan biosynthesis, decaprenyl phosphate + UDP-GlcNAc (+ dTDP-Rha/UDP-Galf) => GL-5 (M00888)
